Protein modification > phosphorylation > protein aspartate phosphatase superfamily
Tarenaya hassleriana, MapMan bin assignment (PLAZA 5.0)

Identifier: 18.4.26
Parent bin: Protein modification > phosphorylation
Child terms with annotated genes: Protein modification > phosphorylation > protein aspartate phosphatase superfamily > FCP phosphatase families (29); Protein modification > phosphorylation > protein aspartate phosphatase superfamily > phosphatase (EYA) (1)

Protein modification > phosphorylation > protein aspartate phosphatase superfamily > FCP phosphatase families (29):
THA.LOC104822737, THA.LOC104823469, THA.LOC104812840, THA.LOC104816771, THA.LOC104815699, THA.LOC104810642, THA.LOC104812883, THA.LOC104812659, THA.LOC104806114, THA.LOC104812110, THA.LOC104816865, THA.LOC104820702, THA.LOC104820703, THA.LOC104803191, THA.LOC104806283, THA.LOC104810288, THA.LOC104798443, THA.LOC104818139, THA.LOC104816651, THA.LOC109116849, THA.LOC104823468, THA.LOC104820857, THA.LOC104805516, THA.LOC104820684, THA.LOC104824644,
THA.LOC104812602, THA.LOC104810601, THA.LOC104810101, THA.LOC104810600

Protein modification > phosphorylation > protein aspartate phosphatase superfamily > phosphatase (EYA) (1):
- THA.LOC104814437
